Photosynthesis > photophosphorylation > chlororespiration > NADH dehydrogenase-like (NDH) complex > electron donor-binding subcomplex E > component NdhT
Setaria viridis, MapMan bin assignment (PLAZA 5.0)

Identifier: 1.1.8.1.5.2
Parent bin: Photosynthesis > photophosphorylation > chlororespiration > NADH dehydrogenase-like (NDH) complex > electron donor-binding subcomplex E

Genes assigned to this bin (1):
- LOC117833231 (NAD(P)H-quinone oxidoreductase subunit T, chloroplastic)
